Organism: Desulfurella amilsii. Proteins placed by automatic annotation (unreviewed entries).

Member. Genes: DESAMIL20_505 (A0A1X4XYK0)
  C-terminal L-cysteinyl-[HypE protein] + carbamoyl phosphate + ATP + H2O = C-terminal S-carboxamide-L-cysteinyl-[HypE protein] + AMP + phosphate + diphosphate + H(+) [RHEA:55636]

Pathway: [NiFe] hydrogenase maturation (protein modification) in Desulfurella amilsii.
